EMBL GEMs Clostridium cavendishii DSM 21758: NAD Metabolism
Organism: Clostridium cavendishii DSM 21758
4 reactions and 6 genes.
The model file names no subsystems; reactions are grouped by the subsystem or pathway that their identifiers have in BiGG, VMH, KEGG or MetaCyc, so a group may be only a fragment of its pathway.

1. Nicotinate-mononucleotide adenylyltransferase, EC 6.3.5.1
   ATP + Deamino-NAD+ + L-Glutamine + H2O → AMP + L-Glutamate + H+ + NAD+ + Diphosphate  (cytosol)
   Genes: WP_072989530.1 or WP_072991486.1

2. Nicotinamide ribonucleotide phosphohydrolase, EC 3.1.3.5
   H2O + NMN → Phosphate + N Ribosylnicotinamide C11H15N2O5  (cytosol)
   Genes: WP_072993657.1

3. Purine nucleoside phosphorylase, EC 2.4.2.1
   Phosphate + N Ribosylnicotinamide C11H15N2O5 ⇌ H+ + Nicotinamide + Alpha-D-Ribose 1-phosphate  (cytosol)
   Genes: WP_072985443.1 or WP_072989719.1

4. NMN synthetase, EC 2.4.2.12
   H+ + Nicotinamide + 5-Phospho-alpha-D-ribose 1-diphosphate → NMN + Diphosphate  (cytosol)
   Genes: WP_072991483.1

Genes: WP_072989530.1, WP_072991486.1, WP_072993657.1, WP_072991483.1, WP_072985443.1, WP_072989719.1